A KEGG organism pathway
Organism: Oceanidesulfovibrio marinus (Prokaryotes > Bacteria > Thermodesulfobacteriota > Oceanidesulfovibrio)
The steps and any description are KEGG's general ones. This genome's genes are matched to them by orthology.

Reaction sequence 1 (genes listed for only part of it)
1. Formaldehyde => Glycerone. Reaction R01440. No gene is listed for this step.
2. Glycerone => Glycerone phosphate. Reaction R01011. No gene is listed for this step.
3. Glycerone phosphate <=> D-Fructose 1,6-bisphosphate. D-Fructose 1,6-bisphosphate <=> Glycerone phosphate + D-Glyceraldehyde 3-phosphate (R01068, EC 4.1.2.13). Catalysed by fructose-bisphosphate aldolase, class II: E8L03_07360, E8L03_19360; fructose-bisphosphate aldolase, class I: E8L03_15230, E8L03_18205; fructose-bisphosphate aldolase / 2-amino-3,7-dideoxy-D-threo-hept-6-ulosonate synthase: E8L03_13380, E8L03_13385.
4. D-Fructose 1,6-bisphosphate => D-Fructose 6-phosphate. D-Fructose 1,6-bisphosphate + H2O <=> D-Fructose 6-phosphate + Orthophosphate (R00762, EC 3.1.3.11). Catalysed by fructose-1,6-bisphosphatase II: glpX (E8L03_04870); fructose-1,6-bisphosphatase I: E8L03_04450.

Further reactions
Glycine => L-Serine. 5,10-Methylenetetrahydrofolate + Glycine + H2O <=> Tetrahydrofolate + L-Serine (R00945, EC 2.1.2.1). Catalysed by glycine hydroxymethyltransferase: E8L03_06620, E8L03_17675.
2-Phospho-D-glycerate <=> Phosphoenolpyruvate. 2-Phospho-D-glycerate <=> Phosphoenolpyruvate + H2O (R00658, EC 4.2.1.11). Catalysed by enolase 1/2/3: E8L03_13870.
CO2 => Formylmethanofuran. Formylmethanofuran + 2 Oxidized ferredoxin + H2O <=> Methanofuran + 2 Reduced ferredoxin + CO2 + 2 H+ (R03015, EC 1.2.7.12). Catalysed by formylmethanofuran dehydrogenase subunit E: E8L03_11705, E8L03_06380, E8L03_15790.
Coenzyme M 7-mercaptoheptanoylthreonine-phosphate heterodisulfide => Coenzyme B + Coenzyme M. Coenzyme B + Coenzyme M + 2 Oxidized ferredoxin <=> Coenzyme M 7-mercaptoheptanoylthreonine-phosphate heterodisulfide + 2 Reduced ferredoxin + 2 H+ (R11931, EC 1.8.7.3). Catalysed by heterodisulfide reductase subunit A2: E8L03_01880, E8L03_02845, E8L03_02860, E8L03_07135, E8L03_12015; heterodisulfide reductase subunit B2: E8L03_02835, E8L03_07130, E8L03_12010; heterodisulfide reductase subunit C2: E8L03_01890, E8L03_02840, E8L03_07125, E8L03_12005.
Coenzyme M 7-mercaptoheptanoylthreonine-phosphate heterodisulfide => Coenzyme B + Coenzyme M. Coenzyme B + Coenzyme M + 2 Coenzyme F420 + 2 Reduced ferredoxin + 2 H+ <=> Coenzyme M 7-mercaptoheptanoylthreonine-phosphate heterodisulfide + 2 Reduced coenzyme F420 + 2 Oxidized ferredoxin (R11928, EC 1.8.98.4). Catalysed by heterodisulfide reductase subunit A2: E8L03_01880, E8L03_02845, E8L03_02860, E8L03_07135, E8L03_12015; heterodisulfide reductase subunit B2: E8L03_02835, E8L03_07130, E8L03_12010; heterodisulfide reductase subunit C2: E8L03_01890, E8L03_02840, E8L03_07125, E8L03_12005.
Coenzyme M 7-mercaptoheptanoylthreonine-phosphate heterodisulfide => Coenzyme B + Coenzyme M. Coenzyme B + Coenzyme M + 2 Reduced ferredoxin + 2 H+ <=> Coenzyme M 7-mercaptoheptanoylthreonine-phosphate heterodisulfide + 2 Oxidized ferredoxin + 2 Hydrogen (R11943, EC 1.8.98.5). Catalysed by heterodisulfide reductase subunit A2: E8L03_01880, E8L03_02845, E8L03_02860, E8L03_07135, E8L03_12015; heterodisulfide reductase subunit B2: E8L03_02835, E8L03_07130, E8L03_12010; heterodisulfide reductase subunit C2: E8L03_01890, E8L03_02840, E8L03_07125, E8L03_12005; F420-non-reducing hydrogenase iron-sulfur subunit: E8L03_01870, E8L03_02855, E8L03_07140, E8L03_12020.
Coenzyme M 7-mercaptoheptanoylthreonine-phosphate heterodisulfide => Coenzyme B + Coenzyme M. Coenzyme B + Coenzyme M + 2 Reduced ferredoxin + 2 CO2 + 2 H+ <=> Coenzyme M 7-mercaptoheptanoylthreonine-phosphate heterodisulfide + 2 Oxidized ferredoxin + 2 Formate (R11944, EC 1.8.98.6). Catalysed by formate dehydrogenase (coenzyme F420) beta subunit: E8L03_02850; heterodisulfide reductase subunit A2: E8L03_01880, E8L03_02845, E8L03_02860, E8L03_07135, E8L03_12015; heterodisulfide reductase subunit B2: E8L03_02835, E8L03_07130, E8L03_12010; heterodisulfide reductase subunit C2: E8L03_01890, E8L03_02840, E8L03_07125, E8L03_12005; F420-non-reducing hydrogenase iron-sulfur subunit: E8L03_01870, E8L03_02855, E8L03_07140, E8L03_12020.
Acetate <=> Acetyl phosphate. ATP + Acetate <=> ADP + Acetyl phosphate (R00315, EC 2.7.2.1). Catalysed by acetate kinase: E8L03_00170, E8L03_10975.
Acetyl phosphate <=> Acetyl-CoA. Acetyl-CoA + Orthophosphate <=> CoA + Acetyl phosphate (R00230, EC 2.3.1.8). Catalysed by phosphate acetyltransferase: E8L03_10970.
Acetate <=> Acetyl-CoA. ATP + Acetate + CoA <=> AMP + Diphosphate + Acetyl-CoA (R00235, EC 6.2.1.1). Catalysed by acetyl-CoA synthetase: acs (E8L03_12895), acs (E8L03_15595), E8L03_16655.
(5-Formylfuran-3-yl)methyl phosphate => [5-(Aminomethyl)furan-3-yl]methyl phosphate. (5-Formylfuran-3-yl)methyl phosphate + L-Alanine <=> [5-(Aminomethyl)furan-3-yl]methyl phosphate + Pyruvate (R11038, EC 2.6.1.108). Catalysed by (5-formylfuran-3-yl)methyl phosphate transaminase: E8L03_06035.
D-Fructose 6-phosphate => D-Fructose 1,6-bisphosphate. ATP + D-Fructose 6-phosphate <=> ADP + D-Fructose 1,6-bisphosphate (R00756, EC 2.7.1.11). Catalysed by 6-phosphofructokinase 1: E8L03_05765.
3-Phospho-D-glycerate => 3-Phosphonooxypyruvate. 3-Phospho-D-glycerate + NAD+ <=> 3-Phosphonooxypyruvate + NADH + H+ (R01513, EC 1.1.1.95). Catalysed by D-3-phosphoglycerate dehydrogenase / 2-oxoglutarate reductase: E8L03_03235, E8L03_08985, E8L03_11145, E8L03_15770.
CO2 <=> CO. CO + H2O + 2 Oxidized ferredoxin <=> CO2 + 2 Reduced ferredoxin + 2 H+ (R07157, EC 1.2.7.4). Catalysed by anaerobic carbon-monoxide dehydrogenase catalytic subunit: cooS (E8L03_07465).
L-Serine => 5,10-Methylenetetrahydromethanopterin. L-Serine + 5,6,7,8-Tetrahydromethanopterin <=> 5,10-Methylenetetrahydromethanopterin + Glycine + H2O (R09099, EC 2.1.2.1). Catalysed by glycine hydroxymethyltransferase: E8L03_06620, E8L03_17675.
2-Phospho-D-glycerate <=> 3-Phospho-D-glycerate (R01518, EC 5.4.2.11, 5.4.2.12). Catalysed by 2,3-bisphosphoglycerate-dependent phosphoglycerate mutase: gpmA (E8L03_16910); 2,3-bisphosphoglycerate-independent phosphoglycerate mutase: E8L03_02555; 2,3-bisphosphoglycerate-independent phosphoglycerate mutase: E8L03_09425.
Formate => CO2. Formate + NAD+ <=> H+ + CO2 + NADH (R00519, EC 1.17.1.9). Catalysed by formate dehydrogenase major subunit: fdnG (E8L03_08620), fdnG (E8L03_11330), fdnG (E8L03_15800); formate dehydrogenase iron-sulfur subunit: E8L03_05030, E8L03_08625, E8L03_11335, E8L03_12780, E8L03_15805.
Formate => CO2. Formate + Coenzyme F420 <=> CO2 + Reduced coenzyme F420 (R10797, EC 1.17.98.3). Catalysed by formate dehydrogenase (coenzyme F420) beta subunit: E8L03_02850.
Formylmethanofuran => Formate. Formylmethanofuran + H2O <=> Formate + Methanofuran (R08060, EC 1.2.7.12). Catalysed by formylmethanofuran dehydrogenase subunit E: E8L03_11705, E8L03_06380, E8L03_15790.
Pyruvate => Phosphoenolpyruvate. ATP + Pyruvate + H2O <=> AMP + Phosphoenolpyruvate + Orthophosphate (R00199, EC 2.7.9.2). Catalysed by pyruvate, water dikinase: E8L03_04520, E8L03_12115, E8L03_12530, E8L03_12535, E8L03_12545, E8L03_16700, ppsA (E8L03_18405).
S-(Hydroxymethyl)glutathione => S-Formylglutathione. S-(Hydroxymethyl)glutathione + NAD+ <=> S-Formylglutathione + NADH + H+ (R06983, EC 1.1.1.284). Catalysed by S-(hydroxymethyl)glutathione dehydrogenase / alcohol dehydrogenase: E8L03_01225.
Methylamine => N-Methyl-L-glutamate. Methylamine + L-Glutamate <=> Ammonia + N-Methyl-L-glutamate (R01586, EC 2.1.1.21). Catalysed by methylamine---glutamate N-methyltransferase subunit A: E8L03_07020; methylamine---glutamate N-methyltransferase subunit B: E8L03_07015; methylamine---glutamate N-methyltransferase subunit C: E8L03_07010.

The pathway described above: Methane metabolism - Oceanidesulfovibrio marinus
KEGG pathway dms00680
Class: Metabolism > Energy metabolism

Methane is metabolized principally by methanotrophs and methanogens in the global carbon cycle. Methanotrophs consume methane as the only source of carbon, while methanogens produce methane as a metabolic byproduct. Methylotrophs, which are microorganisms that can obtain energy for growth by oxidizing one-carbon compounds, such as methanol and methane, are situated between methanotrophs and methanogens. Methanogens can obtain energy for growth by converting a limited number of substrates to methane under anaerobic conditions. Three types of methanogenic pathways are known: CO2 to methane, methanol to methane, and acetate to methane. Methanogens use 2-mercaptoethanesulfonate (CoM; coenzyme M) as the terminal methyl carrier in methanogenesis and have four enzymes for CoM biosynthesis. Coenzyme B-Coenzyme M heterodisulfide reductase (Hdr), requiring for the final reaction steps of methanogenic pathway, is divided into two types: cytoplasmic HdrABC in most methanogens and membrane-bound HdrED in Methanosarcina species. In methanotrophs and methyltrophs methane is oxidized to form formaldehyde, which is at the diverging point for further oxidation to CO2 for energy source and assimilation for biosynthesis. There are three pathways that convert formaldehyde to C2 or C3 compounds: serine pathway, ribulose monophosphate pathway, and xylulose monophosphate pathway. The first two pathways are found in prokaryotes and the third is found in yeast. As a special case of methylotrophs, various amines can be used as carbon sources in trimethylamine metabolism.
